Nucleotide interconversion in Lelliottia amnigena
Subsystem of Lelliottia_amnigena_S47_bc47_testmultiplegenomes (TheMEMOLab/SalmonMicrobialGenomeAtlas_SMGA), a genome-scale metabolic model of Lelliottia amnigena. It holds 89 reactions and 61 genes.

1. 2,3-Cyclic UMP 3-nucleotidohydrolase
   2,3-cyclic UMP(1-) + H2O => 3-UMP(2-) + H+  (cytosol)
   Genes: Lelliottia_amnigena_S47_bc47__testmultiplegenomes.RAST.CDS.3409

2. 2,3-Cyclic CMP 3-nucleotidohydrolase
   2,3-Cyclic CMP + H2O => 3-cmp + H+  (cytosol)
   Genes: Lelliottia_amnigena_S47_bc47__testmultiplegenomes.RAST.CDS.3409

3. 2,3-Cyclic AMP 3-nucleotidohydrolase
   2,3-Cyclic AMP + H2O => 3-AMP(2-) + H+  (cytosol)
   Genes: Lelliottia_amnigena_S47_bc47__testmultiplegenomes.RAST.CDS.3409

4. 2,3-Cyclic GMP 3-nucleotidohydrolase
   2,3-Cyclic GMP + H2O => 3-GMP + H+  (cytosol)
   Genes: Lelliottia_amnigena_S47_bc47__testmultiplegenomes.RAST.CDS.3409

5. Adenylate Kinase, EC 2.7.4.3
   AMP + ATP <=> 2 ADP  (cytosol)
   Genes: Lelliottia_amnigena_S47_bc47__testmultiplegenomes.RAST.CDS.2770

6. Adenylate Cyclase, EC 4.6.1.1
   ATP => 3,5-cyclic AMP(1-) + Diphosphate  (cytosol)
   Genes: Lelliottia_amnigena_S47_bc47__testmultiplegenomes.RAST.CDS.4100

7. 3, 5-Cyclic-Nucleotide Phosphodiesterase, EC 3.1.4.17, 3.1.4.53
   3,5-cyclic AMP(1-) + H2O => AMP + H+  (cytosol)
   Genes: Lelliottia_amnigena_S47_bc47__testmultiplegenomes.RAST.CDS.4689

8. ADPribose Diphosphatase, EC 3.6.1.13
   ADPribose + H2O => AMP + 2 H+ + alpha-D-Ribose 5-phosphate  (cytosol)
   Genes: Lelliottia_amnigena_S47_bc47__testmultiplegenomes.RAST.CDS.4687

9. AMP nucleosidase, EC 3.2.2.4
   AMP + H2O => Adenine + alpha-D-Ribose 5-phosphate  (cytosol)
   Genes: Lelliottia_amnigena_S47_bc47__testmultiplegenomes.RAST.CDS.585 or Lelliottia_amnigena_S47_bc47__testmultiplegenomes.RAST.CDS.586

10. Purine-Nucleoside Phosphorylase (Adenosine), EC 2.4.2.1
   Adenosine + phosphate <=> Adenine + alpha-D-Ribose 1-phosphate  (cytosol)
   Genes: Lelliottia_amnigena_S47_bc47__testmultiplegenomes.RAST.CDS.3219

11. Purine-Nucleoside Phosphorylase (Xanthosine), EC 2.4.2.-, 2.4.2.1
   phosphate + xanthosine <=> alpha-D-Ribose 1-phosphate + Xanthine  (cytosol)
   Genes: Lelliottia_amnigena_S47_bc47__testmultiplegenomes.RAST.CDS.3219

12. Ap4A hydrolase, EC 3.6.1.41
   P(1),P(4)-bis(5-adenosyl) tetraphosphate(4-) + H2O => 2 ADP + 2 H+  (cytosol)
   Genes: Lelliottia_amnigena_S47_bc47__testmultiplegenomes.RAST.CDS.3155

13. 3, 5-Bisphosphate Nucleotidase, EC 3.1.3.7, 3.1.3.97
   H2O + adenosine 3,5-bismonophosphate(4-) => AMP + phosphate  (cytosol)
   Genes: Lelliottia_amnigena_S47_bc47__testmultiplegenomes.RAST.CDS.3408

14. CMP nucleosidase, EC 3.2.2.10
   CMP + H2O => cytosine + alpha-D-Ribose 5-phosphate  (cytosol)
   Genes: Lelliottia_amnigena_S47_bc47__testmultiplegenomes.RAST.CDS.4969

15. Cytidine hydrolase, EC 3.2.2.3, 3.2.2.8
   Cytidine + H2O => cytosine + D-ribose  (cytosol)
   Genes: Lelliottia_amnigena_S47_bc47__testmultiplegenomes.RAST.CDS.2545 or Lelliottia_amnigena_S47_bc47__testmultiplegenomes.RAST.CDS.2546

16. ATPcytidine 5-Phosphotransferase, EC 2.7.1.213, 2.7.1.48
   ATP + Cytidine => ADP + CMP + H+  (cytosol)
   Genes: Lelliottia_amnigena_S47_bc47__testmultiplegenomes.RAST.CDS.516

17. cytidine kinase (GTP), EC 2.7.1.213, 2.7.1.48
   Cytidine + GTP => CMP + GDP + H+  (cytosol)
   Genes: Lelliottia_amnigena_S47_bc47__testmultiplegenomes.RAST.CDS.516

18. Cytidylate Kinase (CMP), EC 2.7.4.14, 2.7.4.25
   ATP + CMP <=> ADP + CDP  (cytosol)
   Genes: Lelliottia_amnigena_S47_bc47__testmultiplegenomes.RAST.CDS.2286

19. CDP diphosphohydrolase, irreversible
   CDP + H2O => CMP + H+ + phosphate  (cytosol)
   Genes: Lelliottia_amnigena_S47_bc47__testmultiplegenomes.RAST.CDS.3733

20. Nucleoside-Diphosphate Kinase (ATP:CDP), EC 2.7.4.6
   ATP + CDP <=> ADP + CTP  (cytosol)
   Genes: Lelliottia_amnigena_S47_bc47__testmultiplegenomes.RAST.CDS.150

21. dCTP deaminase, EC 3.5.4.13
   CTP + H2O + H+ => Ammonium + UTP  (cytosol)
   Genes: Lelliottia_amnigena_S47_bc47__testmultiplegenomes.RAST.CDS.517

22. CTP Synthase (NH3), EC 6.3.4.2
   ATP + Ammonium + UTP => ADP + CTP + 2 H+ + phosphate  (cytosol)
   Genes: Lelliottia_amnigena_S47_bc47__testmultiplegenomes.RAST.CDS.4986

23. Nucleoside triphosphate pyrophosphorylase (ctp), EC 3.6.1.65, 3.6.1.8, 3.6.1.9
   CTP + H2O => CMP + H+ + Diphosphate  (cytosol)
   Genes: Lelliottia_amnigena_S47_bc47__testmultiplegenomes.RAST.CDS.4985

24. ribonucleoside-triphosphate reductase (CTP), EC 1.17.4.2
   CTP + Reduced thioredoxin => dCTP + H2O + Oxidized thioredoxin  (cytosol)
   Genes: Lelliottia_amnigena_S47_bc47__testmultiplegenomes.RAST.CDS.3363

25. dCTP deaminase, EC 3.5.4.13
   dCTP + H2O + H+ => dUTP + Ammonium  (cytosol)
   Genes: Lelliottia_amnigena_S47_bc47__testmultiplegenomes.RAST.CDS.517

26. Nucleoside-Diphosphate Kinase (ATP:dUDP), EC 2.7.4.6
   ATP + dUDP <=> ADP + dUTP  (cytosol)
   Genes: Lelliottia_amnigena_S47_bc47__testmultiplegenomes.RAST.CDS.150

27. Nucleoside-Diphosphate Kinase (ATP:dCDP), EC 2.7.4.6
   ATP + dCDP <=> ADP + dCTP  (cytosol)
   Genes: Lelliottia_amnigena_S47_bc47__testmultiplegenomes.RAST.CDS.150

28. UTPcytidine 5-phosphotransferase
   Cytidine + UTP => CMP + H+ + UDP  (cytosol)
   Genes: Lelliottia_amnigena_S47_bc47__testmultiplegenomes.RAST.CDS.516

29. Nucleoside-Diphosphate Kinase (ATP:UDP), EC 2.7.4.6
   ATP + UDP <=> ADP + UTP  (cytosol)
   Genes: Lelliottia_amnigena_S47_bc47__testmultiplegenomes.RAST.CDS.150

30. Nucleoside triphosphate pyrophosphorylase (utp), EC 3.6.1.8, 3.6.1.9
   H2O + UTP => H+ + Diphosphate + UMP  (cytosol)
   Genes: Lelliottia_amnigena_S47_bc47__testmultiplegenomes.RAST.CDS.4985

31. UMP Kinase, EC 2.7.4.14, 2.7.4.22, 2.7.4.4
   ATP + UMP <=> ADP + UDP  (cytosol)
   Genes: Lelliottia_amnigena_S47_bc47__testmultiplegenomes.RAST.CDS.3018 or Lelliottia_amnigena_S47_bc47__testmultiplegenomes.RAST.CDS.3017

32. ribonucleoside-triphosphate reductase (UTP), EC 1.17.4.2
   Reduced thioredoxin + UTP => dUTP + H2O + Oxidized thioredoxin  (cytosol)
   Genes: Lelliottia_amnigena_S47_bc47__testmultiplegenomes.RAST.CDS.3363

33. Ribonucleoside-Diphosphate Reductase (CDP), EC 1.17.4.1
   CDP + Reduced thioredoxin => dCDP + H2O + Oxidized thioredoxin  (cytosol)
   Genes: (Lelliottia_amnigena_S47_bc47__testmultiplegenomes.RAST.CDS.5077 and Lelliottia_amnigena_S47_bc47__testmultiplegenomes.RAST.CDS.5076 and Lelliottia_amnigena_S47_bc47__testmultiplegenomes.RAST.CDS.5078) or Lelliottia_amnigena_S47_bc47__testmultiplegenomes.RAST.CDS.357 or Lelliottia_amnigena_S47_bc47__testmultiplegenomes.RAST.CDS.358

34. Cytidylate Kinase (dCMP), EC 2.7.4.13, 2.7.4.14, 2.7.4.25
   ATP + dCMP <=> ADP + dCDP  (cytosol)
   Genes: Lelliottia_amnigena_S47_bc47__testmultiplegenomes.RAST.CDS.2286

35. ribonucleoside-diphosphate reductase (CDP) (glutaredoxin)
   CDP + glutaredoxin (reduced) => dCDP + glutaredoxin (oxidized) + H2O  (cytosol)
   Genes: Lelliottia_amnigena_S47_bc47__testmultiplegenomes.RAST.CDS.2363 or Lelliottia_amnigena_S47_bc47__testmultiplegenomes.RAST.CDS.2110

36. Deoxyuridine Kinase (ATP:Deoxyuridine), EC 2.7.1.145, 2.7.1.21
   ATP + Deoxyuridine => ADP + dUMP + H+  (cytosol)
   Genes: Lelliottia_amnigena_S47_bc47__testmultiplegenomes.RAST.CDS.999

37. Thymidylate Synthase, EC 2.1.1.45
   dUMP + 5,10-Methylenetetrahydrofolate => 7,8-Dihydrofolate + dTMP  (cytosol)
   Genes: Lelliottia_amnigena_S47_bc47__testmultiplegenomes.RAST.CDS.4940

38. DTMP Kinase, EC 2.7.4.12, 2.7.4.13, 2.7.4.9
   ATP + dTMP => ADP + dTDP  (cytosol)
   Genes: Lelliottia_amnigena_S47_bc47__testmultiplegenomes.RAST.CDS.2067

39. Nucleoside-Diphosphate Kinase (ATP:dTDP), EC 2.7.4.6
   ATP + dTDP <=> ADP + dTTP  (cytosol)
   Genes: Lelliottia_amnigena_S47_bc47__testmultiplegenomes.RAST.CDS.150

40. Nucleoside triphosphate pyrophosphorylase (dttp), EC 3.6.1.19, 3.6.1.9
   dTTP + H2O => dTMP + H+ + Diphosphate  (cytosol)
   Genes: Lelliottia_amnigena_S47_bc47__testmultiplegenomes.RAST.CDS.4985

41. ATP:dUMP Phosphotransferase
   ATP + dUMP <=> ADP + dUDP  (cytosol)
   Genes: Lelliottia_amnigena_S47_bc47__testmultiplegenomes.RAST.CDS.2067

42. Deoxyuridine Phosphorylase, EC 2.4.2.1, 2.4.2.2, 2.4.2.3
   Deoxyuridine + phosphate <=> 2-Deoxy-D-ribose 1-phosphate + uracil  (cytosol)
   Genes: Lelliottia_amnigena_S47_bc47__testmultiplegenomes.RAST.CDS.3219

43. Gp4G hydrolase
   P1,P4-Bis(5-guanosyl) tetraphosphate + H2O => 2 GDP + 2 H+  (cytosol)
   Genes: Lelliottia_amnigena_S47_bc47__testmultiplegenomes.RAST.CDS.3155

44. guanosine-5-triphosphate,3-diphosphate diphosphatase, EC 3.6.1.11, 3.6.1.40
   Guanosine 3-diphosphate 5-triphosphate + H2O => H+ + phosphate + Guanosine 3,5-bis(diphosphate)  (cytosol)
   Genes: Lelliottia_amnigena_S47_bc47__testmultiplegenomes.RAST.CDS.4077

45. guanosine-3,5-bis(diphosphate) 3-diphosphatase, EC 3.1.7.2
   H2O + Guanosine 3,5-bis(diphosphate) => GDP + Diphosphate  (cytosol)
   Genes: Lelliottia_amnigena_S47_bc47__testmultiplegenomes.RAST.CDS.3769

46. UDP diphosphohydrolase, irreversible
   H2O + UDP => H+ + phosphate + UMP  (cytosol)
   Genes: Lelliottia_amnigena_S47_bc47__testmultiplegenomes.RAST.CDS.3733

47. Nucleoside-Diphosphate Kinase (ATP:GDP), EC 2.7.4.6
   ATP + GDP <=> ADP + GTP  (cytosol)
   Genes: Lelliottia_amnigena_S47_bc47__testmultiplegenomes.RAST.CDS.150

48. Nucleoside-Diphosphate Kinase (ATP:DIDP), EC 2.7.4.6
   ATP + dIDP <=> ADP + dITP(4-)  (cytosol)
   Genes: Lelliottia_amnigena_S47_bc47__testmultiplegenomes.RAST.CDS.150

49. Nucleoside Triphosphate Pyrophosphorylase (dITP), EC 3.6.1.-, 3.6.1.66
   dITP(4-) + H2O => 2-deoxyinosine 5-phosphate(2-) + H+ + Diphosphate  (cytosol)
   Genes: Lelliottia_amnigena_S47_bc47__testmultiplegenomes.RAST.CDS.4825

50. 5-Nucleotidase (dAMP), EC 3.1.3.5, 3.1.3.89
   dAMP(2-) + H2O => 2-deoxyadenosine + phosphate  (cytosol)
   Genes: (Lelliottia_amnigena_S47_bc47__testmultiplegenomes.RAST.CDS.2764 or Lelliottia_amnigena_S47_bc47__testmultiplegenomes.RAST.CDS.2318 or Lelliottia_amnigena_S47_bc47__testmultiplegenomes.RAST.CDS.2317 or Lelliottia_amnigena_S47_bc47__testmultiplegenomes.RAST.CDS.2319) or Lelliottia_amnigena_S47_bc47__testmultiplegenomes.RAST.CDS.5010 or (Lelliottia_amnigena_S47_bc47__testmultiplegenomes.RAST.CDS.4077 or Lelliottia_amnigena_S47_bc47__testmultiplegenomes.RAST.CDS.171 or Lelliottia_amnigena_S47_bc47__testmultiplegenomes.RAST.CDS.5010)

51. Deoxyadenosine Deaminase, EC 3.5.4.4
   2-deoxyadenosine + H2O + H+ => Deoxyinosine + Ammonium  (cytosol)
   Genes: Lelliottia_amnigena_S47_bc47__testmultiplegenomes.RAST.CDS.1781

52. 5-Nucleotidase (AMP), EC 3.1.3.5
   AMP + H2O => Adenosine + phosphate  (cytosol)
   Genes: (Lelliottia_amnigena_S47_bc47__testmultiplegenomes.RAST.CDS.2532 or Lelliottia_amnigena_S47_bc47__testmultiplegenomes.RAST.CDS.2533) or Lelliottia_amnigena_S47_bc47__testmultiplegenomes.RAST.CDS.4311 or Lelliottia_amnigena_S47_bc47__testmultiplegenomes.RAST.CDS.5010 or (Lelliottia_amnigena_S47_bc47__testmultiplegenomes.RAST.CDS.2317 or Lelliottia_amnigena_S47_bc47__testmultiplegenomes.RAST.CDS.2319 or Lelliottia_amnigena_S47_bc47__testmultiplegenomes.RAST.CDS.2764 or Lelliottia_amnigena_S47_bc47__testmultiplegenomes.RAST.CDS.2318)

53. nucleoside-triphosphatase (XTP), EC 3.6.1
   H2O + XTP => H+ + phosphate + XDP  (cytosol)
   Genes: Lelliottia_amnigena_S47_bc47__testmultiplegenomes.RAST.CDS.3205

54. nucleoside-triphosphatase (GTP), EC 3.6.1.15, 3.6.1.5, 3.6.5.1
   GTP + H2O => GDP + H+ + phosphate  (cytosol)
   Genes: Lelliottia_amnigena_S47_bc47__testmultiplegenomes.RAST.CDS.3455

55. Nucleoside Triphosphate Pyrophosphorylase (XTP), EC 3.6.1.-, 3.6.1.66
   H2O + XTP => H+ + Diphosphate + Xanthosine 5-phosphate  (cytosol)
   Genes: Lelliottia_amnigena_S47_bc47__testmultiplegenomes.RAST.CDS.4825

56. GMP Synthase, EC 6.3.5.2
   ATP + L-glutamine + H2O + Xanthosine 5-phosphate => AMP + L-glutamate + GMP + 2 H+ + Diphosphate  (cytosol)
   Genes: Lelliottia_amnigena_S47_bc47__testmultiplegenomes.RAST.CDS.162 or Lelliottia_amnigena_S47_bc47__testmultiplegenomes.RAST.CDS.162

57. Guanylate Kinase (GMP:ATP), EC 2.7.4.8
   ATP + GMP <=> ADP + GDP  (cytosol)
   Genes: Lelliottia_amnigena_S47_bc47__testmultiplegenomes.RAST.CDS.3767

58. guanylate kinase (GMPdATP), EC 2.7.4.8
   dATP + GMP <=> dADP + GDP  (cytosol)
   Genes: Lelliottia_amnigena_S47_bc47__testmultiplegenomes.RAST.CDS.3767

59. Nucleoside-Diphosphate Kinase (ATP:dADP), EC 2.7.4.6
   ATP + dADP <=> ADP + dATP  (cytosol)
   Genes: Lelliottia_amnigena_S47_bc47__testmultiplegenomes.RAST.CDS.150

60. ATP:AMP Phosphotransferase Ec:2.7.4.11
   ATP + dAMP(2-) <=> ADP + dADP  (cytosol)
   Genes: Lelliottia_amnigena_S47_bc47__testmultiplegenomes.RAST.CDS.2770

61. GMP Reductase, EC 1.7.1.7
   GMP + 2 H+ + NADPH => IMP + NADP+ + Ammonium  (cytosol)
   Genes: Lelliottia_amnigena_S47_bc47__testmultiplegenomes.RAST.CDS.3091

62. Adenylosuccinate Synthase, EC 6.3.4.4
   L-aspartate + GTP + IMP => N6-(1,2-Dicarboxyethyl)-AMP + GDP + 2 H+ + phosphate  (cytosol)
   Genes: Lelliottia_amnigena_S47_bc47__testmultiplegenomes.RAST.CDS.3441

63. IMP Dehydrogenase, EC 1.1.1.205
   H2O + IMP + NAD+ => H+ + NADH + Xanthosine 5-phosphate  (cytosol)
   Genes: Lelliottia_amnigena_S47_bc47__testmultiplegenomes.RAST.CDS.161

64. 5-Nucleotidase (XMP), EC 3.1.3.5
   H2O + Xanthosine 5-phosphate => phosphate + xanthosine  (cytosol)
   Genes: Lelliottia_amnigena_S47_bc47__testmultiplegenomes.RAST.CDS.5010 or (Lelliottia_amnigena_S47_bc47__testmultiplegenomes.RAST.CDS.2319 or Lelliottia_amnigena_S47_bc47__testmultiplegenomes.RAST.CDS.2317 or Lelliottia_amnigena_S47_bc47__testmultiplegenomes.RAST.CDS.2764 or Lelliottia_amnigena_S47_bc47__testmultiplegenomes.RAST.CDS.2318) or (Lelliottia_amnigena_S47_bc47__testmultiplegenomes.RAST.CDS.4077 or Lelliottia_amnigena_S47_bc47__testmultiplegenomes.RAST.CDS.5010 or Lelliottia_amnigena_S47_bc47__testmultiplegenomes.RAST.CDS.171)

65. 5-Nucleotidase (GMP), EC 3.1.3.5
   GMP + H2O => Guanosine + phosphate  (cytosol)
   Genes: Lelliottia_amnigena_S47_bc47__testmultiplegenomes.RAST.CDS.5010 or (Lelliottia_amnigena_S47_bc47__testmultiplegenomes.RAST.CDS.2764 or Lelliottia_amnigena_S47_bc47__testmultiplegenomes.RAST.CDS.2318 or Lelliottia_amnigena_S47_bc47__testmultiplegenomes.RAST.CDS.2317 or Lelliottia_amnigena_S47_bc47__testmultiplegenomes.RAST.CDS.2319) or (Lelliottia_amnigena_S47_bc47__testmultiplegenomes.RAST.CDS.171 or Lelliottia_amnigena_S47_bc47__testmultiplegenomes.RAST.CDS.5010 or Lelliottia_amnigena_S47_bc47__testmultiplegenomes.RAST.CDS.4077)

66. guanosine kinase, EC 2.7.1.73
   ATP + Guanosine => ADP + GMP + H+  (cytosol)
   Genes: Lelliottia_amnigena_S47_bc47__testmultiplegenomes.RAST.CDS.2767 or Lelliottia_amnigena_S47_bc47__testmultiplegenomes.RAST.CDS.2768

67. Nucleoside triphosphate pyrophosphorylase (atp), EC 3.6.1.8, 3.6.1.9
   ATP + H2O => AMP + H+ + Diphosphate  (cytosol)
   Genes: Lelliottia_amnigena_S47_bc47__testmultiplegenomes.RAST.CDS.4985 or Lelliottia_amnigena_S47_bc47__testmultiplegenomes.RAST.CDS.2291

68. Ribonucleoside-Diphosphate Reductase (ADP), EC 1.17.4.1
   ADP + Reduced thioredoxin => dADP + H2O + Oxidized thioredoxin  (cytosol)
   Genes: (Lelliottia_amnigena_S47_bc47__testmultiplegenomes.RAST.CDS.5076 and Lelliottia_amnigena_S47_bc47__testmultiplegenomes.RAST.CDS.5077 and Lelliottia_amnigena_S47_bc47__testmultiplegenomes.RAST.CDS.5078) or Lelliottia_amnigena_S47_bc47__testmultiplegenomes.RAST.CDS.357 or Lelliottia_amnigena_S47_bc47__testmultiplegenomes.RAST.CDS.358

69. ribonucleoside-diphosphate reductase (ADP) (glutaredoxin)
   ADP + glutaredoxin (reduced) => dADP + glutaredoxin (oxidized) + H2O  (cytosol)
   Genes: Lelliottia_amnigena_S47_bc47__testmultiplegenomes.RAST.CDS.2110 or Lelliottia_amnigena_S47_bc47__testmultiplegenomes.RAST.CDS.2363

70. Ribonucleoside-Diphosphate Reductase (GDP), EC 1.17.4.1
   GDP + Reduced thioredoxin => dGDP + H2O + Oxidized thioredoxin  (cytosol)
   Genes: (Lelliottia_amnigena_S47_bc47__testmultiplegenomes.RAST.CDS.5076 and Lelliottia_amnigena_S47_bc47__testmultiplegenomes.RAST.CDS.5077 and Lelliottia_amnigena_S47_bc47__testmultiplegenomes.RAST.CDS.5078) or Lelliottia_amnigena_S47_bc47__testmultiplegenomes.RAST.CDS.357 or Lelliottia_amnigena_S47_bc47__testmultiplegenomes.RAST.CDS.358

71. Deoxyguanylate Kinase (dGMP:ATP), EC 2.7.4.12, 2.7.4.13, 2.7.4.8
   ATP + dGMP <=> ADP + dGDP  (cytosol)
   Genes: Lelliottia_amnigena_S47_bc47__testmultiplegenomes.RAST.CDS.3767

72. Nucleoside-Diphosphate Kinase (ATP:dGDP), EC 2.7.4.6
   ATP + dGDP <=> ADP + dGTP  (cytosol)
   Genes: Lelliottia_amnigena_S47_bc47__testmultiplegenomes.RAST.CDS.150

73. Nucleoside triphosphate pyrophosphorylase (dgtp), EC 3.6.1.-, 3.6.1.19, 3.6.1.9
   dGTP + H2O => dGMP + H+ + Diphosphate  (cytosol)
   Genes: Lelliottia_amnigena_S47_bc47__testmultiplegenomes.RAST.CDS.4985

74. 5-Nucleotidase (dGMP), EC 3.1.3.5, 3.1.3.89
   dGMP + H2O => Deoxyguanosine + phosphate  (cytosol)
   Genes: (Lelliottia_amnigena_S47_bc47__testmultiplegenomes.RAST.CDS.4077 or Lelliottia_amnigena_S47_bc47__testmultiplegenomes.RAST.CDS.171 or Lelliottia_amnigena_S47_bc47__testmultiplegenomes.RAST.CDS.5010) or Lelliottia_amnigena_S47_bc47__testmultiplegenomes.RAST.CDS.5010 or (Lelliottia_amnigena_S47_bc47__testmultiplegenomes.RAST.CDS.2318 or Lelliottia_amnigena_S47_bc47__testmultiplegenomes.RAST.CDS.2764 or Lelliottia_amnigena_S47_bc47__testmultiplegenomes.RAST.CDS.2317 or Lelliottia_amnigena_S47_bc47__testmultiplegenomes.RAST.CDS.2319)

75. Nucleoside triphosphate tripolyhydrolase, EC 3.1.5.1
   dGTP + H2O => Deoxyguanosine + triphosphate(5-)  (cytosol)
   Genes: Lelliottia_amnigena_S47_bc47__testmultiplegenomes.RAST.CDS.3030

76. adenylate kinase (Inorganic triphosphate), EC 2.7.4.3
   AMP + triphosphate(5-) <=> ADP + Diphosphate  (cytosol)
   Genes: Lelliottia_amnigena_S47_bc47__testmultiplegenomes.RAST.CDS.2770

77. ribonucleoside-diphosphate reductase (GDP) (glutaredoxin)
   GDP + glutaredoxin (reduced) => dGDP + glutaredoxin (oxidized) + H2O  (cytosol)
   Genes: Lelliottia_amnigena_S47_bc47__testmultiplegenomes.RAST.CDS.3728

78. Ribonucleoside-Diphosphate Reductase (UDP), EC 1.17.4.1
   Reduced thioredoxin + UDP => dUDP + H2O + Oxidized thioredoxin  (cytosol)
   Genes: (Lelliottia_amnigena_S47_bc47__testmultiplegenomes.RAST.CDS.5077 and Lelliottia_amnigena_S47_bc47__testmultiplegenomes.RAST.CDS.5076 and Lelliottia_amnigena_S47_bc47__testmultiplegenomes.RAST.CDS.5078) or Lelliottia_amnigena_S47_bc47__testmultiplegenomes.RAST.CDS.357 or Lelliottia_amnigena_S47_bc47__testmultiplegenomes.RAST.CDS.358

79. ribonucleoside-diphosphate reductase (UDP) (glutaredoxin)
   glutaredoxin (reduced) + UDP => dUDP + glutaredoxin (oxidized) + H2O  (cytosol)
   Genes: Lelliottia_amnigena_S47_bc47__testmultiplegenomes.RAST.CDS.2110 or Lelliottia_amnigena_S47_bc47__testmultiplegenomes.RAST.CDS.3728 or Lelliottia_amnigena_S47_bc47__testmultiplegenomes.RAST.CDS.2363

80. ribonucleoside-triphosphate reductase (ATP), EC 1.17.4.2
   ATP + Reduced thioredoxin => dATP + H2O + Oxidized thioredoxin  (cytosol)
   Genes: Lelliottia_amnigena_S47_bc47__testmultiplegenomes.RAST.CDS.3363

81. ribonucleoside-triphosphate reductase (GTP), EC 1.17.4.2
   GTP + Reduced thioredoxin => dGTP + H2O + Oxidized thioredoxin  (cytosol)
   Genes: Lelliottia_amnigena_S47_bc47__testmultiplegenomes.RAST.CDS.3363

82. Sulfate Adenylyltransferase, EC 2.7.7.4
   ATP + H+ + sulfate => 5-adenylyl sulfate(2-) + Diphosphate  (cytosol)
   Genes: Lelliottia_amnigena_S47_bc47__testmultiplegenomes.RAST.CDS.5002 or Lelliottia_amnigena_S47_bc47__testmultiplegenomes.RAST.CDS.5003

83. Adenylyl-Sulfate Kinase, EC 2.7.1.25
   5-adenylyl sulfate(2-) + ATP => ADP + H+ + Phosphoadenosine phosphosulfate  (cytosol)
   Genes: Lelliottia_amnigena_S47_bc47__testmultiplegenomes.RAST.CDS.5004

84. Thymidine Kinase (ATP:Thymidine), EC 2.7.1.145, 2.7.1.21
   ATP + Thymidine => ADP + dTMP + H+  (cytosol)
   Genes: Lelliottia_amnigena_S47_bc47__testmultiplegenomes.RAST.CDS.999

85. Uridine hydrolase, EC 3.2.2.3
   H2O + Uridine => D-ribose + uracil  (cytosol)
   Genes: Lelliottia_amnigena_S47_bc47__testmultiplegenomes.RAST.CDS.2545 or Lelliottia_amnigena_S47_bc47__testmultiplegenomes.RAST.CDS.2546

86. ITPcytidine 5-phosphotransferase
   Cytidine + ITP(3-) => CMP + H+ + IDP(3-)  (cytosol)
   Genes: Lelliottia_amnigena_S47_bc47__testmultiplegenomes.RAST.CDS.516

87. Nucleoside-Diphosphate Kinase (ATP:IDP), EC 2.7.4.6
   ATP + IDP(3-) <=> ADP + ITP(3-)  (cytosol)
   Genes: Lelliottia_amnigena_S47_bc47__testmultiplegenomes.RAST.CDS.150

88. nucleoside-triphosphatase (ITP), EC 3.6.1, 3.6.1.5
   H2O + ITP(3-) => H+ + IDP(3-) + phosphate  (cytosol)
   Genes: Lelliottia_amnigena_S47_bc47__testmultiplegenomes.RAST.CDS.3205

89. Nucleoside Triphosphate Pyrophosphorylase (ITP), EC 3.6.1.-, 3.6.1.8, 3.6.1.9
   H2O + ITP(3-) => H+ + IMP + Diphosphate  (cytosol)
   Genes: Lelliottia_amnigena_S47_bc47__testmultiplegenomes.RAST.CDS.4825